Organism: Saccharicrinis carchari. Proteins placed by automatic annotation (unreviewed entries).

Sub-pathway: pyridoxine 5'-phosphate from D-erythrose 4-phosphate
Step 2 of 5: 4-phosphoerythronate dehydrogenase (EC 1.1.1.290). Genes: pdxB (SAMN06265379_103463, A0A521CVH5)
  4-phospho-D-erythronate + NAD(+) = (R)-3-hydroxy-2-oxo-4-phosphooxybutanoate + NADH + H(+) [RHEA:18829]
Step 3 of 5: phosphoserine transaminase (EC 2.6.1.52). Genes: serC (SAMN06265379_101743, A0A521B6D2)
  4-(phosphooxy)-L-threonine + 2-oxoglutarate = (R)-3-hydroxy-2-oxo-4-phosphooxybutanoate + L-glutamate [RHEA:16573]
  O-phospho-L-serine + 2-oxoglutarate = 3-phosphooxypyruvate + L-glutamate [RHEA:14329]
Step 5 of 5: pyridoxine 5'-phosphate synthase (EC 2.6.99.2). Genes: pdxJ (SAMN06265379_103200, A0A521CJ82)
  3-amino-2-oxopropyl phosphate + 1-deoxy-D-xylulose 5-phosphate = pyridoxine 5'-phosphate + phosphate + 2 H2O + H(+) [RHEA:15265]

Pathway: pyridoxine 5'-phosphate biosynthesis (cofactor biosynthesis) in Saccharicrinis carchari.
